Pathway: Chloroalkane and chloroalkene degradation - Candidatus Uabimicrobium helgolandensis
KEGG pathway uhl00625
Organism: Candidatus Uabimicrobium helgolandensis (Prokaryotes > Bacteria > Planctomycetota > Uabimicrobium)
Derived from the reference map by orthology, which does not show that the pathway is active here.
Class: Metabolism > Xenobiotics biodegradation and metabolism

[Reactions]
* Chloroacetaldehyde => Chloroacetic acid. Chloroacetaldehyde + NAD+ + H2O <=> Chloroacetic acid + NADH + H+ (R05286, EC 1.2.1.3). Catalysed by aldehyde dehydrogenase (NAD+): UABHE_000256, UABHE_004382.
* trans-3-Chloro-2-propene-1-ol => trans-3-Chloroallyl aldehyde. trans-3-Chloro-2-propene-1-ol + NAD+ <=> trans-3-Chloroallyl aldehyde + NADH + H+ (R05233, EC 1.1.1.1). Catalysed by S-(hydroxymethyl)glutathione dehydrogenase / alcohol dehydrogenase: UABHE_005080.
* trans-3-Chloroallyl aldehyde => trans-3-Chloroacrylic acid. trans-3-Chloroallyl aldehyde + H2O <=> trans-3-Chloroacrylic acid + 2 H+ (R05237, EC 1.2.1.3). Catalysed by aldehyde dehydrogenase (NAD+): UABHE_000256, UABHE_004382.
* cis-3-Chloro-2-propene-1-ol => cis-3-Chloroallyl aldehyde. cis-3-Chloro-2-propene-1-ol + NAD+ <=> cis-3-Chloroallyl aldehyde + NADH + H+ (R05234, EC 1.1.1.1). Catalysed by S-(hydroxymethyl)glutathione dehydrogenase / alcohol dehydrogenase: UABHE_005080.
* cis-3-Chloroallyl aldehyde => cis-3-Chloroacrylic acid. cis-3-Chloroallyl aldehyde + H2O <=> cis-3-Chloroacrylic acid + 2 H+ (R05238, EC 1.2.1.3). Catalysed by aldehyde dehydrogenase (NAD+): UABHE_000256, UABHE_004382.
